# Amino sugar and nucleotide sugar metabolism - Pediococcus acidilactici
KEGG pathway paci00520
Organism: Pediococcus acidilactici (Prokaryotes > Bacteria > Bacilli > Pediococcus)
Genes are placed on KEGG's reference pathway by orthology. The organism may not use every step.
Class: Metabolism > Carbohydrate metabolism

## UDP-MurNAc biosynthesis, Fru-6P => UDP-MurNAc (module M00995, complete in this genome)
1. D-Fructose 6-phosphate => D-Glucosamine 6-phosphate. L-Glutamine + D-Fructose 6-phosphate <=> L-Glutamate + D-Glucosamine 6-phosphate (R00768, EC 2.6.1.16). Catalysed by glutamine---fructose-6-phosphate transaminase (isomerizing): A4V11_09180.
2. D-Glucosamine 6-phosphate <=> alpha-D-Glucosamine 1-phosphate. alpha-D-Glucosamine 1-phosphate <=> D-Glucosamine 6-phosphate (R02060, EC 5.4.2.10). Catalysed by phosphoglucosamine mutase: A4V11_09175.
3. alpha-D-Glucosamine 1-phosphate => N-Acetyl-alpha-D-glucosamine 1-phosphate. Acetyl-CoA + alpha-D-Glucosamine 1-phosphate <=> CoA + N-Acetyl-alpha-D-glucosamine 1-phosphate (R05332, EC 2.3.1.157). Catalysed by bifunctional UDP-N-acetylglucosamine pyrophosphorylase / glucosamine-1-phosphate N-acetyltransferase: A4V11_08045.
4. N-Acetyl-alpha-D-glucosamine 1-phosphate => UDP-N-acetyl-alpha-D-glucosamine. UTP + N-Acetyl-alpha-D-glucosamine 1-phosphate <=> Diphosphate + UDP-N-acetyl-alpha-D-glucosamine (R00416, EC 2.7.7.23). Catalysed by bifunctional UDP-N-acetylglucosamine pyrophosphorylase / glucosamine-1-phosphate N-acetyltransferase: A4V11_08045.
5. UDP-N-acetyl-alpha-D-glucosamine => UDP-N-acetyl-3-(1-carboxyvinyl)-D-glucosamine. Phosphoenolpyruvate + UDP-N-acetyl-alpha-D-glucosamine <=> UDP-N-acetyl-3-(1-carboxyvinyl)-D-glucosamine + Orthophosphate (R00660, EC 2.5.1.7). Catalysed by UDP-N-acetylglucosamine 1-carboxyvinyltransferase: A4V11_05270.
6. UDP-N-acetyl-3-(1-carboxyvinyl)-D-glucosamine => UDP-N-acetylmuramate. UDP-N-acetylmuramate + NAD+ <=> UDP-N-acetyl-3-(1-carboxyvinyl)-D-glucosamine + NADH + H+ (R03191, EC 1.3.1.98). Catalysed by UDP-N-acetylmuramate dehydrogenase: murB (A4V11_09160). Alternatively: UDP-N-acetylmuramate + NADP+ <=> UDP-N-acetyl-3-(1-carboxyvinyl)-D-glucosamine + NADPH + H+ (R03192, EC 1.3.1.98). Catalysed by UDP-N-acetylmuramate dehydrogenase: murB.

## UDP-Glc biosynthesis, Glc => UDP-Glc (module M00549, complete in this genome)
1. alpha-D-Glucose => alpha-D-Glucose 6-phosphate. ATP + alpha-D-Glucose <=> ADP + alpha-D-Glucose 6-phosphate (R01786, EC 2.7.1.2). Catalysed by glucokinase: A4V11_00910.
2. alpha-D-Glucose 6-phosphate <=> D-Glucose 1-phosphate. D-Glucose 1-phosphate <=> alpha-D-Glucose 6-phosphate (R00959, EC 5.4.2.2). Catalysed by phosphoglucomutase: A4V11_09015.
3. D-Glucose 1-phosphate <=> UDP-glucose. UTP + D-Glucose 1-phosphate <=> Diphosphate + UDP-glucose (R00289, EC 2.7.7.9). Catalysed by UTP--glucose-1-phosphate uridylyltransferase: A4V11_09005.

## UDP-Gal biosynthesis, Gal => UDP-Gal (module M00554, complete in this genome)
1. alpha-D-Galactose => alpha-D-Galactose 1-phosphate. ATP + alpha-D-Galactose <=> ADP + alpha-D-Galactose 1-phosphate (R01092, EC 2.7.1.6). Catalysed by galactokinase: A4V11_07340, A4V11_00550.
2. alpha-D-Galactose 1-phosphate <=> UDP-alpha-D-galactose. UDP-glucose + alpha-D-Galactose 1-phosphate <=> D-Glucose 1-phosphate + UDP-alpha-D-galactose (R00955, EC 2.7.7.12). Catalysed by UDPglucose--hexose-1-phosphate uridylyltransferase: A4V11_00560.

## UDP-Galf biosynthesis, UDP-Glc => UDP-Galf (module M01004, complete in this genome)
1. UDP-glucose <=> UDP-alpha-D-galactose (R00291, EC 5.1.3.2). Catalysed by UDP-glucose 4-epimerase: A4V11_00555, A4V11_04780.
2. UDP-alpha-D-galactose <=> UDP-alpha-D-galactofuranose (R00505, EC 5.4.99.9). Catalysed by UDP-galactopyranose mutase: A4V11_09705.

## Further reactions
  D-Fructose 6-phosphate <=> D-Mannose 6-phosphate. D-Mannose 6-phosphate <=> D-Fructose 6-phosphate (R00772, EC 5.3.1.8). Catalysed by mannose-6-phosphate isomerase: A4V11_03615.
  D-Glucosamine 6-phosphate => D-Fructose 6-phosphate. D-Glucosamine 6-phosphate + H2O <=> D-Fructose 6-phosphate + Ammonia (R00765, EC 3.5.99.6). Catalysed by glucosamine-6-phosphate deaminase: A4V11_08395.
  UDP-N-acetyl-alpha-D-glucosamine <=> UDP-N-acetyl-D-mannosamine (R00420, EC 5.1.3.14). Catalysed by UDP-N-acetylglucosamine 2-epimerase (non-hydrolysing): A4V11_06540.
  N-Acetyl-D-mannosamine 6-phosphate <=> N-Acetyl-D-glucosamine 6-phosphate. N-Acetyl-D-glucosamine 6-phosphate <=> N-Acetyl-D-mannosamine 6-phosphate (R02087, EC 5.1.3.9). Catalysed by N-acylglucosamine-6-phosphate 2-epimerase: A4V11_10150.
  N-Acetyl-D-glucosamine 6-phosphate => D-Glucosamine 6-phosphate. N-Acetyl-D-glucosamine 6-phosphate + H2O <=> D-Glucosamine 6-phosphate + Acetate (R02059, EC 3.5.1.25). Catalysed by N-acetylglucosamine-6-phosphate deacetylase: A4V11_06295, A4V11_05055.
  N-Acetyl-D-glucosamine => N-Acetyl-D-glucosamine 6-phosphate. Protein N(pi)-phospho-L-histidine + N-Acetyl-D-glucosamine <=> Protein histidine + N-Acetyl-D-glucosamine 6-phosphate (R05199, EC 2.7.1.193). Catalysed by sugar PTS system EIIA component: A4V11_09755, A4V11_06750.
  N-Acetylmuramic acid 6-phosphate <=> N-Acetyl-D-glucosamine 6-phosphate. (R)-Lactate + N-Acetyl-D-glucosamine 6-phosphate <=> N-Acetylmuramic acid 6-phosphate + H2O (R08555, EC 4.2.1.126). Catalysed by N-acetylmuramic acid 6-phosphate etherase: murQ (A4V11_07465).
  N-Acetylmuramate => N-Acetylmuramic acid 6-phosphate. N-Acetylmuramate + Protein N(pi)-phospho-L-histidine <=> N-Acetylmuramic acid 6-phosphate + Protein histidine (R08559, EC 2.7.1.192). Catalysed by sugar PTS system EIIA component: A4V11_09755, A4V11_06750.
  alpha-D-Glucose 6-phosphate <=> beta-D-Fructose 6-phosphate (R02740, EC 5.3.1.9). Catalysed by glucose-6-phosphate isomerase: pgi (A4V11_03680).
  alpha-D-Glucose 6-phosphate <=> D-Fructose 6-phosphate (R13199, EC 5.3.1.9). Catalysed by glucose-6-phosphate isomerase: pgi.
  1,4-beta-D-Xylan => D-Xylose. D-Xylose + 1,4-beta-D-Xylan <=> 1,4-beta-D-Xylan + H2O (R01433, EC 3.2.1.37). Catalysed by xylan 1,4-beta-xylosidase: A4V11_01720, A4V11_06245.
  UDP-L-arabinose <=> UDP-L-arabinofuranose (R09009, EC 5.4.99.9). Catalysed by UDP-galactopyranose mutase: A4V11_09705.
  D-Mannose => D-Mannose 6-phosphate. Protein N(pi)-phospho-L-histidine + D-Mannose <=> Protein histidine + D-Mannose 6-phosphate (R02630, EC 2.7.1.191). Catalysed by mannose PTS system EIIA component: A4V11_09240, A4V11_06330; mannose PTS system EIIAB component: A4V11_05005; mannose PTS system EIIC component: A4V11_00255, A4V11_00445, A4V11_05000, A4V11_06315; mannose PTS system EIID component: A4V11_00260, A4V11_00450, A4V11_04995, A4V11_06310.
  D-Fructose => D-Fructose 6-phosphate. ATP + D-Fructose <=> ADP + D-Fructose 6-phosphate (R00760, EC 2.7.1.4). Catalysed by fructokinase: A4V11_08560.
  D-Glucose => alpha-D-Glucose 6-phosphate. Protein N(pi)-phospho-L-histidine + D-Glucose <=> Protein histidine + alpha-D-Glucose 6-phosphate (R02738, EC 2.7.1.199). Catalysed by sugar PTS system EIIA component: A4V11_09755, A4V11_06750; maltose/glucose PTS system EIICB component: A4V11_08520, A4V11_06760.

## Other genes on the map
  A4V11_10170: N-acetylneuraminate lyase [K01639; EC 4.1.3.3]

## Compounds on the reference map, across all species
UDP-glucose; D-Glucose; UDP-N-acetyl-alpha-D-glucosamine; UDP-alpha-D-galactose; D-Fructose 6-phosphate; D-Fructose; GDP-mannose; D-Glucose 1-phosphate; CMP-N-acetylneuraminate; N-Acetyl-D-glucosamine; D-Mannose; UDP-glucuronate; D-Xylose; UDP-D-xylose; D-Glucuronate; UDP-N-acetyl-D-galactosamine; D-Arabinose; L-Arabinose; alpha-D-Glucose; N-Acetylneuraminate; D-Mannose 6-phosphate; GDP-L-fucose; D-Glucosamine; D-Galacturonate; D-Glucosamine 6-phosphate; N-Acetyl-D-glucosamine 6-phosphate; GDP-glucose; alpha-D-Galactose 1-phosphate; Chitin; ADP-glucose; CDP-glucose; UDP-D-galacturonate; D-Mannose 1-phosphate; N-Acetyl-D-mannosamine; alpha-D-Glucose 6-phosphate; Pectin; Chitosan; UDP-L-arabinose; GDP-D-mannuronate; alpha-D-Galactose; Ferricytochrome b5; Ferrocytochrome b5; L-Fucose; UDP-N-acetylmuramate; N-Acetyl-D-galactosamine; UDP-N-acetyl-D-mannosamine; CDP-4-dehydro-6-deoxy-D-glucose; GDP-4-dehydro-6-deoxy-D-mannose; UDP-apiose; Chitobiose; CDP-abequose; UDP-L-rhamnose; GDP-L-galactose; 1,4-beta-D-Xylan; Arabinan; N-Acetylmuramate; GDP-6-deoxy-D-talose; L-Fucose 1-phosphate; GDP-6-deoxy-D-mannose; N-Glycoloyl-neuraminate; CDP-3,6-dideoxy-D-glucose; CDP-3,6-dideoxy-D-mannose; CMP-N-glycoloylneuraminate; UDP-alpha-D-galactofuranose; beta-L-Arabinose 1-phosphate; 1-Phospho-alpha-D-galacturonate; UDP-4-dehydro-6-deoxy-D-glucose; N-Acetyl-D-mannosamine 6-phosphate; CDP-4-dehydro-3,6-dideoxy-D-glucose; N-Acetyl-alpha-D-glucosamine 1-phosphate; UDP-N-acetyl-2-amino-2-deoxy-D-glucuronate; UDP-2-acetamido-4-dehydro-2,6-dideoxyglucose; UDP-2-acetamido-4-amino-2,4,6-trideoxy-alpha-D-glucose; UDP-N-acetyl-3-(1-carboxyvinyl)-D-glucosamine; D-Glucuronate 1-phosphate; D-Glucosaminide; alpha-D-Glucosamine 1-phosphate; UDP-N-acetyl-D-mannosaminouronate; N-Acetylneuraminate 9-phosphate; D-Galactosamine 6-phosphate; UDP-6-sulfoquinovose; UDP-N-acetyl-D-galactosaminuronic acid; GDP-L-gulose; UDP-L-Ara4N; UDP-L-Ara4FN; UDP-L-Ara4O; Undecaprenyl phosphate alpha-L-Ara4FN; Undecaprenyl phosphate alpha-L-Ara4N; alpha-D-Arabinopyranose 1-phosphate; N-Acetylmuramic acid 6-phosphate; GDP-D-arabinopyranose; CDP-4-dehydro-3,6-dideoxy-D-glucose epimer; CDP-ascarylose; UDP-4-keto-rhamnose; N-Acetyl-alpha-D-galactosamine 1-phosphate; UDP-L-arabinofuranose; UDP-2,3-diacetamido-2,3-dideoxy-alpha-D-glucuronate; UDP-2,3-diacetamido-2,3-dideoxy-alpha-D-mannuronate; 1,6-Anhydro-N-acetyl-beta-muramate; UDP-2-acetamido-2,6-dideoxy-beta-L-arabino-hexos-4-ulose; UDP-4-amino-4,6-dideoxy-N-acetyl-beta-L-altrosamine; UDP-2,4-bis(acetamido)-2,4,6-trideoxy-beta-L-altropyranose; 2,4-Bis(acetamido)-2,4,6-trideoxy-beta-L-altropyranose; Pseudaminic acid; CMP-pseudaminic acid; UDP-N,N'-diacetylbacillosamine; UDP-2-acetamido-3-amino-2,3-dideoxy-alpha-D-glucuronate; UDP-2-acetamido-2-deoxy-alpha-D-ribo-hex-3-uluronate; N,N'-Diacetyllegionaminate; CMP-N,N'-diacetyllegionaminate; 2,4-Diacetamido-2,4,6-trideoxy-D-mannopyranose; GDP-4-amino-4,6-dideoxy-alpha-D-mannose; GDP-4-acetamido-4,6-dideoxy-alpha-D-mannose; 3-Deoxy-D-glycero-D-galacto-non-2-ulopyranosonate; N-Acetylmuramic acid alpha-1-phosphate; 3-Deoxy-D-glycero-D-galacto-non-2-ulopyranosonate 9-phosphate; CMP-3-deoxy-D-glycero-D-galacto-non-2-ulopyranosonate; alpha-D-Galactosamine 1-phosphate; UDP-N-acetyl-alpha-D-xylosamine

## Modules complete in this genome
  UDP-Glc biosynthesis, Glc => UDP-Glc (M00549)
  UDP-Gal biosynthesis, Gal => UDP-Gal (M00554)
  UDP-GlcNAc biosynthesis, prokaryotes, Fru-6P => UDP-GlcNAc (M00909)
  UDP-MurNAc biosynthesis, Fru-6P => UDP-MurNAc (M00995)
  UDP-Galf biosynthesis, UDP-Glc => UDP-Galf (M01004)

## Related pathways
  Glycolysis / Gluconeogenesis; Pentose and glucuronate interconversions; Fructose and mannose metabolism; Galactose metabolism; Ascorbate and aldarate metabolism; Starch and sucrose metabolism; Polyketide sugar unit biosynthesis; Acarbose and validamycin biosynthesis; Peptidoglycan biosynthesis
